# Peroxisome - Bombus pyrosoma
KEGG pathway bpyo04146
Organism: Bombus pyrosoma (Eukaryotes > Animals > Insects > Hymenoptera)
Derived from the reference map by orthology, which does not show that the pathway is active here.
Class: Cellular Processes > Transport and catabolism

Peroxisomes are essential organelles that play a key role in redox signalling and lipid homeostasis. They contribute to many crucial metabolic processes such as fatty acid oxidation, biosynthesis of ether lipids and free radical detoxification. The biogenesis of peroxisomes starts with the early peroxins PEX3, PEX16 and PEX19 and proceeds via several steps. The import of membrane proteins into peroxisomes needs PEX19 for recognition, targeting and insertion via docking at PEX3. Matrix proteins in the cytosol are recognized by peroxisomal targeting signals (PTS) and transported to the docking complex at the peroxisomal membrane. Peroxisomes' deficiencies lead to severe and often fatal inherited peroxisomal disorders (PD). PDs are usually classified in two groups. The first group is disorders of peroxisome biogenesis which include Zellweger syndrome, and the second group is single peroxisomal enzyme deficiencies.

Interactions and regulation (reference wiring, genes placed by orthology):
- Pex1 is linked to Pex6 (relation type not given).
- Pex13 is linked to Pex14 (relation type not given).
- Pex5 is linked to Pex14 (relation type not given).

Genes:
- Pex16 (122576505): peroxisomal membrane protein PEX16 [K13335]
- Pex3 (122574164): peroxisomal biogenesis factor 3 [K13336]
- Pex19 (122573388): peroxisomal biogenesis factor 19 [K13337]
- Pmp70 (122576474): ATP-binding cassette sub-family [K05677; EC 7.6.2.4]
- member: ATP-binding cassette, subfamily D (ALD), member 2 [K05676, K05677; EC 7.6.2.4, 7.6.2.4]
- (ALD),: member 2 [EC:7.6.2.4]
- Pex1 (122572737): peroxisome biogenesis factor 1 isoform X1 [K13338; EC 3.6.4.-]
- Pex6 (122566746): peroxisome assembly factor 2 isoform X1 [K13339; EC 3.6.4.-]
- Pex5 (122574213): peroxisomal targeting signal 1 receptor isoform X1 [K13342]
- Pex14 (122574145): peroxisomal membrane protein PEX14 [K13343]
- Pex13 (122567319): peroxisomal membrane protein PEX13 [K13344]
- Pex12 (122576726): peroxisome assembly protein 12 [K13345]
- Pex10 (122570112): peroxisome biogenesis factor 10 [K13346; EC 2.3.2.27]
- Pex2 (122565881): peroxisome biogenesis factor 2 [K06664; EC 2.3.2.27, 2.3.2.36]
- 122566145: peroxisomal membrane protein 2 [K13347]
- 122565896: mpv17-like protein [K13348]
- 122569437: mpv17-like protein 2 [K13348]
- Mpv17 (122571453): protein Mpv17 isoform X1 [K13348]
- 122576445: mpv17-like protein 2 [K13348]
- 122569030: mpv17-like protein isoform X1 [K13349]
- 122577256: peroxisomal membrane protein 11B isoform X1 [K13352]
- Pex11c (122566721): peroxisomal membrane protein 11C [K13353]
- PMP34 (122569846): peroxisomal membrane protein PMP34 [K13354]
- Hacl (122572768): 2-hydroxyacyl-CoA lyase 1 isoform X1 [K12261; EC 4.1.2.63]
- Amacr (122566009): alpha-methylacyl-CoA racemase [K01796; EC 5.1.99.4]
- Phyhd1 (122568974): phytanoyl-CoA dioxygenase domain-containing protein 1 homolog [K00477; EC 1.14.11.18]
- 122571085: peroxisomal acyl-coenzyme [K00232; EC 1.3.3.6]
- 122575783: probable peroxisomal acyl-coenzyme [K00232; EC 1.3.3.6]
- 122575790: probable peroxisomal acyl-coenzyme [K00232; EC 1.3.3.6]
- 122575805: LOW QUALITY PROTEIN: probable peroxisomal acyl-coenzyme [K00232; EC 1.3.3.6]
- Mfe2 (122570889): peroxisomal multifunctional enzyme type 2 isoform X1 [K12405; EC 1.1.1.-, 4.2.1.107, 4.2.1.119]
- ScpX (122569130): sterol carrier protein 2 [K08764; EC 2.3.1.176]
- 122577801: delta(3,5)-Delta(2,4)-dienoyl-CoA isomerase, mitochondrial [K12663; EC 5.3.3.21]
- ABCD (122570221): ATP-binding cassette sub-family [K05676; EC 7.6.2.4]
- Acsl (122570680): long-chain-fatty-acid--CoA ligase 4 isoform X1 [K01897; EC 6.2.1.3]
- 122574442: long-chain-fatty-acid--CoA ligase 1 [K01897; EC 6.2.1.3]
- 122571979: enoyl-CoA delta isomerase 2 [K13239; EC 5.3.3.8]
- 122574268: nucleoside diphosphate-linked moiety X motif 19-like isoform X1 [K13355; EC 3.6.1.77]
- 122572745: malonyl-CoA decarboxylase, mitochondrial-like [K01578; EC 4.1.1.9]
- Dhap-at (122577251): dihydroxyacetone phosphate acyltransferase isoform X1 [K00649; EC 2.3.1.42]
- Agps (122569814): alkyldihydroxyacetonephosphate synthase isoform X1 [K00803; EC 2.5.1.26]
- 122568031: putative fatty acyl-CoA reductase CG5065 isoform X1 [K13356; EC 1.2.1.84]
- 122568604: fatty acyl-CoA reductase wat-like [K13356; EC 1.2.1.84]
- 122568926: fatty acyl-CoA reductase wat-like isoform X1 [K13356; EC 1.2.1.84]
- 122569061: fatty acyl-CoA reductase 1 isoform X1 [K13356; EC 1.2.1.84]
- 122573300: fatty acyl-CoA reductase 1-like isoform X1 [K13356; EC 1.2.1.84]
- FAR1 (122573325): putative fatty acyl-CoA reductase CG5065 [K13356; EC 1.2.1.84]
- 122573409: putative fatty acyl-CoA reductase CG5065 isoform X1 [K13356; EC 1.2.1.84]
- 122573410: putative fatty acyl-CoA reductase CG8306 [K13356; EC 1.2.1.84]
- 122573566: fatty acyl-CoA reductase wat-like [K13356; EC 1.2.1.84]
- 122573805: putative fatty acyl-CoA reductase CG5065 isoform X1 [K13356; EC 1.2.1.84]
- 122574156: fatty acyl-CoA reductase 1-like [K13356; EC 1.2.1.84]
- 122576865: fatty acyl-CoA reductase 1-like [K13356; EC 1.2.1.84]
- 122576866: putative fatty acyl-CoA reductase CG5065 [K13356; EC 1.2.1.84]
- 122576867: LOW QUALITY PROTEIN: putative fatty acyl-CoA reductase CG5065 [K13356; EC 1.2.1.84]
- 122576884: LOW QUALITY PROTEIN: putative fatty acyl-CoA reductase CG5065 [K13356; EC 1.2.1.84]
- 122576899: fatty acyl-CoA reductase 1-like [K13356; EC 1.2.1.84]
- 122576917: putative fatty acyl-CoA reductase CG5065 [K13356; EC 1.2.1.84]
- 122576918: fatty acyl-CoA reductase 1-like [K13356; EC 1.2.1.84]
- 122576919: putative fatty acyl-CoA reductase CG5065 [K13356; EC 1.2.1.84]
- 122576920: putative fatty acyl-CoA reductase CG5065 isoform X1 [K13356; EC 1.2.1.84]
- 122576921: putative fatty acyl-CoA reductase CG5065 [K13356; EC 1.2.1.84]
- 122577073: putative fatty acyl-CoA reductase CG5065 [K13356; EC 1.2.1.84]
- 122577076: fatty acyl-CoA reductase 1-like [K13356; EC 1.2.1.84]
- 122577080: fatty acyl-CoA reductase 1-like [K13356; EC 1.2.1.84]
- 122577088: fatty acyl-CoA reductase 1-like [K13356; EC 1.2.1.84]
- 122577401: fatty acyl-CoA reductase 2-like [K13356; EC 1.2.1.84]
- 122577405: putative fatty acyl-CoA reductase CG5065 [K13356; EC 1.2.1.84]
- 122577425: putative fatty acyl-CoA reductase CG5065 [K13356; EC 1.2.1.84]
- 122577490: putative fatty acyl-CoA reductase CG8306 [K13356; EC 1.2.1.84]
- 122572611: mevalonate kinase [K00869; EC 2.7.1.36]
- Pmvk (122570002): phosphomevalonate kinase [K13273; EC 2.7.4.2]
- Agxt (122569429): alanine--glyoxylate aminotransferase [K00830; EC 2.6.1.44, 2.6.1.45, 2.6.1.51]
- Daao2 (122577816): D-aspartate oxidase [K00273; EC 1.4.3.3]
- Daao1 (122577296): D-aspartate oxidase [K00272; EC 1.4.3.1]
- Idh (122572670): isocitrate dehydrogenase [NADP] cytoplasmic isoform X1 [K00031; EC 1.1.1.42]
- Hmgcl (122575632): hydroxymethylglutaryl-CoA lyase, mitochondrial [K01640; EC 4.1.3.4]
- Hao (122567604): hydroxyacid oxidase 1 [K11517; EC 1.1.3.15]
- Cat (122568667): catalase [K03781; EC 1.11.1.6]
- Prx5 (122567197): peroxiredoxin-5, mitochondrial-like isoform X1 [K11187; EC 1.11.1.24]
- 122576172: peroxiredoxin-5, mitochondrial-like [K11187; EC 1.11.1.24]
- 122569915: superoxide dismutase [Cu-Zn], chloroplastic-like [K04565; EC 1.15.1.1]
- Sod1 (122569952): superoxide dismutase [Cu-Zn] [K04565; EC 1.15.1.1]
- Sod2 (122572879): superoxide dismutase [Mn], mitochondrial [K04564; EC 1.15.1.1]
- 122570516: peroxiredoxin-2-like [K13279; EC 1.11.1.24]
- Prx2 (122576078): peroxiredoxin 1 [K13279; EC 1.11.1.24]
- ry (122571097): xanthine dehydrogenase isoform X1 [K00106; EC 1.17.1.4, 1.17.3.2]
- 122576656: indole-3-acetaldehyde oxidase-like isoform X1 [K00106; EC 1.17.1.4, 1.17.3.2]
- 122571709: dehydrogenase/reductase SDR family member 4 [K11147; EC 1.1.-.-]
